Organism: Allium sativum
Source: MapMan bin assignment (PLAZA 5.0)

Galacturonosyltransferase (7):
Asa0G01814 Asa4G04192 Asa2G02409 Asa1G00981 Asa0G01815 Asa3G02059 Asa6G02324

Glucuronosyltransferase activities (6):
Asa7G05572 Asa5G05361 Asa2G06327 Asa7G04660 Asa2G04902 Asa5G05243

Xylosyltransferase activities (7):
Asa2G03664, Asa2G03667, Asa5G01584, Asa6G07027, Asa7G01105, Asa7G04059, Asa8G03959

MapMan bin: Cell wall organisation > hemicellulose > xylan > biosynthesis
Identifier: 21.2.2.1
Parent bin: Cell wall organisation > hemicellulose > xylan
Child terms with annotated genes: Cell wall organisation > hemicellulose > xylan > biosynthesis > galacturonosyltransferase (7); Cell wall organisation > hemicellulose > xylan > biosynthesis > glucuronosyltransferase activities (6); Cell wall organisation > hemicellulose > xylan > biosynthesis > xylosyltransferase activities (7)
